MapMan bin: Cell wall organisation > hemicellulose > arabinogalactan > biosynthesis > beta-1,3-galactosyltransferase
Species: Glycine max
Database: MapMan bin assignment (PLAZA 5.0)
Identifier: 21.2.5.1.1
Parent bin: Cell wall organisation > hemicellulose > arabinogalactan > biosynthesis

Genes assigned to this bin (14):
LOC100775674, LOC100776291, LOC100776715, LOC100776912, LOC100793793, LOC100793931, LOC100794838, LOC100803654, LOC100804402, LOC100804717, LOC100806694, LOC100810168, LOC100810421, LOC100810613
